Pathway: D-Amino acid metabolism - Jeotgalibaca ciconiae
KEGG pathway jeh00470
Organism: Jeotgalibaca ciconiae (Prokaryotes > Bacteria > Bacilli > Jeotgalibaca)
The steps and any description are KEGG's general ones. This genome's genes are matched to them by orthology.
Class: Metabolism > Metabolism of other amino acids

Reactions
* L-Alanine <=> D-Alanine (R00401, EC 5.1.1.1). Catalysed by alanine racemase: EJN90_04985.
* D-Alanine => D-Alanyl-D-alanine. ATP + 2 D-Alanine <=> ADP + Orthophosphate + D-Alanyl-D-alanine (R01150, EC 6.3.2.4). Catalysed by D-alanine-D-alanine ligase: EJN90_05045.
* D-Glutamine => D-Glutamate. D-Glutamine + H2O <=> D-Glutamate + Ammonia (R01579, EC 3.5.1.2). Catalysed by phosphoribosylformylglycinamidine synthase subunit PurQ / glutaminase: purQ (EJN90_12255).
* D-Glutamate => UDP-N-acetylmuramoyl-L-alanyl-D-glutamate. ATP + UDP-N-acetylmuramoyl-L-alanine + D-Glutamate <=> ADP + Orthophosphate + UDP-N-acetylmuramoyl-L-alanyl-D-glutamate (R02783, EC 6.3.2.9). Catalysed by UDP-N-acetylmuramoylalanine--D-glutamate ligase: EJN90_10820.
* L-Glutamate <=> D-Glutamate (R00260, EC 5.1.1.3). Catalysed by glutamate racemase: racE (EJN90_13160).
* meso-2,6-Diaminoheptanedioate => L-Lysine. meso-2,6-Diaminoheptanedioate <=> L-Lysine + CO2 (R00451, EC 4.1.1.20). Catalysed by diaminopimelate decarboxylase: lysA (EJN90_04170).
